Organism: Candidatus Dependentiae bacterium Noda2021, genome GCA_020886235.1 (Other_Bacteria); 7 of 12 orthologous groups of one pathway present.

- AtpA, FoF1-type ATP synthase, alpha subunit (COG0056; EC 7.1.2.2): Noda2021_01290 (BDC34171.1, 500 aa)
- AtpD, FoF1-type ATP synthase, beta subunit (COG0055; EC 7.1.2.2): Noda2021_00080 (BDC34050.1, 478 aa)
- AtpG, FoF1-type ATP synthase, gamma subunit (COG0224; EC 7.1.2.2): Noda2021_02240 (BDC34266.1, 280 aa)
- AtpH, FoF1-type ATP synthase, delta subunit (COG0712; EC 7.1.2.2): Noda2021_01280 (BDC34170.1, 181 aa)
- AtpC, FoF1-type ATP synthase, epsilon subunit (COG0355; EC 7.1.2.2): Noda2021_00070 (BDC34049.1, 78 aa)
- AtpB, FoF1-type ATP synthase, membrane subunit a (COG0356; EC 7.1.2.2): Noda2021_08460 (BDC34888.1, 248 aa)
- AtpE, FoF1-type ATP synthase, membrane subunit c/Archaeal/vacuolar-type H+-ATPase, subunit K (COG0636; EC 7.1.2.2): Noda2021_01250 (BDC34167.1, 85 aa), Noda2021_08470 (BDC34889.1, 318 aa)
Not found in this genome: AtpF (COG0711), AtpI (COG3312), AtpZ (COG5336), Atp1 (COG5756), AtpR (COG5757)

Pathway or system: FoF1-type ATP synthase.
